Hydrogen sulfide biosynthesis in Halomonas korlensis

Class: Sulfur metabolism. Proteins placed by automatic annotation (unreviewed entries).

Sub-pathway: sulfite from sulfate
Step 1 of 3: sulfate adenylyltransferase (EC 2.7.7.4). Genes: cysD (SAMN04487955_105122, A0A1I7HVH1), cysN (SAMN04487955_105121, A0A1I7HVL1), cysD (SAMN04487955_105149, A0A1I7HWU4)
  sulfate + ATP + H(+) = adenosine 5'-phosphosulfate + diphosphate [RHEA:18133]
Step 1 of 3: sulfate adenylyltransferase (EC 2.7.7.4); adenylyl-sulfate kinase (EC 2.7.1.25). Genes: cysN (SAMN04487955_105150, A0A1I7HWM6)
  sulfate + ATP + H(+) = adenosine 5'-phosphosulfate + diphosphate [RHEA:18133]
  adenosine 5'-phosphosulfate + ATP = 3'-phosphoadenylyl sulfate + ADP + H(+) [RHEA:24152]
